One subsystem of AGORA2 Prevotella albensis DSM 11370, a genome-scale metabolic model of Prevotella albensis DSM 11370, version 2.01: 11 reactions and 11 genes.
Reactions are grouped by the subsystem they have in other AGORA2 strains.

1. 3-deoxy-D-arabino-heptulosonate 7-phosphate synthetase, EC 4.1.2.15
   D-Erythrose 4-phosphate + H2O + Phosphoenolpyruvate -> 2-Dehydro-3-deoxy-D-arabino-heptonate 7-phosphate + phosphate  (cytoplasm)
   Genes: unknown gene and g.207235.CDS.81 and unknown gene

2. 3-dehydroquinate synthase, EC 4.2.3.4
   2-Dehydro-3-deoxy-D-arabino-heptonate 7-phosphate -> 3-Dehydroquinate + phosphate  (cytoplasm)
   Genes: g.207235.CDS.594

3. 3-dehydroquinate dehydratase, irreversible, EC 4.2.1.10
   3-Dehydroquinate -> 3-Dehydroshikimate + H2O  (cytoplasm)
   Genes: g.207235.CDS.87

4. shikimate dehydrogenase, EC 1.1.1.25
   3-Dehydroshikimate + H+ + NADPH <-> NADP+ + Shikimate  (cytoplasm)
   Genes: g.207235.CDS.463

5. shikimate kinase, EC 2.7.1.71
   ATP + Shikimate -> ADP + H+ + Shikimate 5-phosphate  (cytoplasm)
   Genes: g.207235.CDS.953

6. 3-phosphoshikimate 1-carboxyvinyltransferase, EC 2.5.1.19
   Phosphoenolpyruvate + Shikimate 5-phosphate <-> 5-O-(1-Carboxyvinyl)-3-phosphoshikimate + phosphate  (cytoplasm)
   Genes: g.207235.CDS.1187

7. chorismate synthase, EC 4.2.3.5
   5-O-(1-Carboxyvinyl)-3-phosphoshikimate -> chorismate + phosphate  (cytoplasm)
   Genes: g.207235.CDS.300

8. chorismate mutase, EC 5.4.99.5
   chorismate -> Prephenate  (cytoplasm)

9. L-arogenate:2-oxoglutarate aminotransferase, EC 2.6.1.57
   L-Arogenate + Oxaloacetate <-> L-aspartate + Prephenate  (cytoplasm)
   Genes: g.207235.CDS.475

10. prephenate dehydratase, EC 4.2.1.51
   H+ + Prephenate -> CO2 + H2O + keto-phenylpyruvate  (cytoplasm)
   Genes: g.207235.CDS.610 or g.207235.CDS.943

11. Phenylalanine Transaminase, EC 2.6.1.1, 2.6.1.42, 2.6.1.5, 2.6.1.57, 2.6.1.58, 2.6.1.9
   2-Oxoglutarate + L-phenylalanine <-> L-glutamate + keto-phenylpyruvate  (cytoplasm)
   Genes: g.207235.CDS.475 or (unknown gene and g.207235.CDS.1462)

Genes: g.207235.CDS.300, g.207235.CDS.81, g.207235.CDS.594, g.207235.CDS.87, g.207235.CDS.475, g.207235.CDS.1462, g.207235.CDS.610, g.207235.CDS.943, g.207235.CDS.1187, g.207235.CDS.463, g.207235.CDS.953

Subsystem: Phenylalanine metabolism